Adenosylcobalamin biosynthesis in Nitrosopumilus adriaticus

Class: Cofactor biosynthesis. Proteins placed by automatic annotation (unreviewed entries).

Sub-pathway: cob(II)yrinate a,c-diamide from sirohydrochlorin (anaerobic route)
Step 6 of 10: cobalt-precorrin-5B (C(1))-methyltransferase (EC 2.1.1.195). Genes: cbiD (NADRNF5_2193, A0A0D5C653)
  Co-precorrin-5B + S-adenosyl-L-methionine = Co-precorrin-6A + S-adenosyl-L-homocysteine [RHEA:26285]
Step 8 of 10: cobalt-precorrin-6B (C(15))-methyltransferase [decarboxylating] (EC 2.1.1.196). Genes: cbiT (NADRNF5_0010, A0A0D5C058)
  Co-precorrin-6B + S-adenosyl-L-methionine = Co-precorrin-7 + S-adenosyl-L-homocysteine + CO2 [RHEA:36067]
Step 10 of 10: cobyrinate a,c-diamide synthase (glutamine-hydrolyzing) (EC 6.3.5.11). Genes: cobB (NADRNF5_2197, A0A0D5C589)
  cob(II)yrinate + 2 L-glutamine + 2 ATP + 2 H2O = cob(II)yrinate a,c diamide + 2 L-glutamate + 2 ADP + 2 phosphate + 2 H(+) [RHEA:26289]

Sub-pathway: adenosylcobalamin from cob(II)yrinate a,c-diamide
Step 7 of 7: adenosylcobinamide-GDP ribazoletransferase (EC 2.7.8.26). Genes: cobS (NADRNF5_0310, A0A0D5C0B7)
  alpha-ribazole 5'-phosphate + adenosylcob(III)inamide-GDP = adenosylcob(III)alamin 5'-phosphate + GMP + H(+) [RHEA:23560]
  alpha-ribazole + adenosylcob(III)inamide-GDP = adenosylcob(III)alamin + GMP + H(+) [RHEA:16049]

Not placed at a step:
Other members. Genes: NADRNF5_0009 (A0A0D5BYT6), cobJ (NADRNF5_0117, A0A0D5BZF2), NADRNF5_0063 (A0A0D5BZM0), cobQ (NADRNF5_0308, A0A0D5BZW5), cobD (NADRNF5_0309, A0A0D5C0R8), cbiC (NADRNF5_2196, A0A0D5C685)
